Amino acid metabolism > biosynthesis > glutamate family > arginine and ornithine transporter
Chlamydomonas reinhardtii, MapMan bin assignment (PLAZA 5.0)

Identifier: 4.1.1.3
Parent bin: Amino acid metabolism > biosynthesis > glutamate family

Genes assigned to this bin (1):
- CHLRE_17g747797v5 (uncharacterized protein)
